Lachancea_fermentati (Yeast-Species-GEMs, models): Phosphonate and phosphinate metabolism
Organism: Lachancea fermentati
18 reactions and 3 genes.

1. choline phosphate cytididyltransferase, EC 2.7.7.15
   choline phosphate + CTP + H+ => CDP-choline + diphosphate  (cytoplasm)
   Genes: A0A1G4M746_LACFM
   KEGG R01890; MetaNetX MNXR96686

2. phosphoethanolamine cytidyltransferase, EC 2.7.7.14
   CTP + H+ + O-phosphoethanolamine => CDP-ethanolamine + diphosphate  (cytoplasm)
   Genes: A0A1G4MB04_LACFM
   KEGG R02038; MetaNetX MNXR102498

3. ethanolaminephosphotransferase (1-16:0, 2-16:1), ER membrane, EC 2.7.8.1, 2.7.8.2
   diglyceride (1-16:0, 2-16:1) + CDP-ethanolamine => H+ + CMP + phosphatidylethanolamine (1-16:0, 2-16:1)  (endoplasmic reticulum membrane)
   Genes: A0A1G4MF80_LACFM

4. ethanolaminephosphotransferase (1-16:1, 2-16:1), ER membrane, EC 2.7.8.1, 2.7.8.2
   diglyceride (1-16:1, 2-16:1) + CDP-ethanolamine => H+ + CMP + phosphatidylethanolamine (1-16:1, 2-16:1)  (endoplasmic reticulum membrane)
   Genes: A0A1G4MF80_LACFM

5. ethanolaminephosphotransferase (1-18:0, 2-16:1), ER membrane, EC 2.7.8.1, 2.7.8.2
   diglyceride (1-18:0, 2-16:1) + CDP-ethanolamine => H+ + CMP + phosphatidylethanolamine (1-18:0, 2-16:1)  (endoplasmic reticulum membrane)
   Genes: A0A1G4MF80_LACFM

6. ethanolaminephosphotransferase (1-18:1, 2-16:1), ER membrane, EC 2.7.8.1, 2.7.8.2
   diglyceride (1-18:1, 2-16:1) + CDP-ethanolamine => H+ + CMP + phosphatidylethanolamine (1-18:1, 2-16:1)  (endoplasmic reticulum membrane)
   Genes: A0A1G4MF80_LACFM

7. ethanolaminephosphotransferase (1-16:0, 2-18:1), ER membrane, EC 2.7.8.1, 2.7.8.2
   diglyceride (1-16:0, 2-18:1) + CDP-ethanolamine => H+ + CMP + phosphatidylethanolamine (1-16:0, 2-18:1)  (endoplasmic reticulum membrane)
   Genes: A0A1G4MF80_LACFM

8. ethanolaminephosphotransferase (1-16:1, 2-18:1), ER membrane, EC 2.7.8.1, 2.7.8.2
   diglyceride (1-16:1, 2-18:1) + CDP-ethanolamine => H+ + CMP + phosphatidylethanolamine (1-16:1, 2-18:1)  (endoplasmic reticulum membrane)
   Genes: A0A1G4MF80_LACFM

9. ethanolaminephosphotransferase (1-18:0, 2-18:1), ER membrane, EC 2.7.8.1, 2.7.8.2
   diglyceride (1-18:0, 2-18:1) + CDP-ethanolamine => H+ + CMP + phosphatidylethanolamine (1-18:0, 2-18:1)  (endoplasmic reticulum membrane)
   Genes: A0A1G4MF80_LACFM

10. ethanolaminephosphotransferase (1-18:1, 2-18:1), ER membrane, EC 2.7.8.1, 2.7.8.2
   diglyceride (1-18:1, 2-18:1) + CDP-ethanolamine => H+ + CMP + phosphatidylethanolamine (1-18:1, 2-18:1)  (endoplasmic reticulum membrane)
   Genes: A0A1G4MF80_LACFM

11. cholinephosphotransferase (1-16:0, 2-16:1), ER membrane, EC 2.7.8.1, 2.7.8.2
   diglyceride (1-16:0, 2-16:1) + CDP-choline => H+ + CMP + phosphatidylcholine (1-16:0, 2-16:1)  (endoplasmic reticulum membrane)
   Genes: A0A1G4MF80_LACFM

12. cholinephosphotransferase (1-16:1, 2-16:1), ER membrane, EC 2.7.8.1, 2.7.8.2
   diglyceride (1-16:1, 2-16:1) + CDP-choline => H+ + CMP + phosphatidylcholine (1-16:1, 2-16:1)  (endoplasmic reticulum membrane)
   Genes: A0A1G4MF80_LACFM

13. cholinephosphotransferase (1-18:0, 2-16:1), ER membrane, EC 2.7.8.1, 2.7.8.2
   diglyceride (1-18:0, 2-16:1) + CDP-choline => H+ + CMP + phosphatidylcholine (1-18:0, 2-16:1)  (endoplasmic reticulum membrane)
   Genes: A0A1G4MF80_LACFM

14. cholinephosphotransferase (1-18:1, 2-16:1), ER membrane, EC 2.7.8.1, 2.7.8.2
   diglyceride (1-18:1, 2-16:1) + CDP-choline => H+ + CMP + phosphatidylcholine (1-18:1, 2-16:1)  (endoplasmic reticulum membrane)
   Genes: A0A1G4MF80_LACFM

15. cholinephosphotransferase (1-16:0, 2-18:1), ER membrane, EC 2.7.8.1, 2.7.8.2
   diglyceride (1-16:0, 2-18:1) + CDP-choline => H+ + CMP + phosphatidylcholine (1-16:0, 2-18:1)  (endoplasmic reticulum membrane)
   Genes: A0A1G4MF80_LACFM

16. cholinephosphotransferase (1-16:1, 2-18:1), ER membrane, EC 2.7.8.1, 2.7.8.2
   diglyceride (1-16:1, 2-18:1) + CDP-choline => H+ + CMP + phosphatidylcholine (1-16:1, 2-18:1)  (endoplasmic reticulum membrane)
   Genes: A0A1G4MF80_LACFM

17. cholinephosphotransferase (1-18:0, 2-18:1), ER membrane, EC 2.7.8.1, 2.7.8.2
   diglyceride (1-18:0, 2-18:1) + CDP-choline => H+ + CMP + phosphatidylcholine (1-18:0, 2-18:1)  (endoplasmic reticulum membrane)
   Genes: A0A1G4MF80_LACFM

18. cholinephosphotransferase (1-18:1, 2-18:1), ER membrane, EC 2.7.8.1, 2.7.8.2
   diglyceride (1-18:1, 2-18:1) + CDP-choline => H+ + CMP + phosphatidylcholine (1-18:1, 2-18:1)  (endoplasmic reticulum membrane)
   Genes: A0A1G4MF80_LACFM

Genes: A0A1G4M746_LACFM, A0A1G4MB04_LACFM, A0A1G4MF80_LACFM